Osmoregulated periplasmic glucan (OPG) biosynthesis in Methylocella tundrae

Class: Glycan metabolism. Proteins placed by automatic annotation (unreviewed entries).

Other members. Genes: opgD (MPC4_260047, A0A8B6M6X3), opgD (MPC4_30214, A0A8B6M820), opgG (MPC4_80040, A0A8B6MD24)
